Organism: Halorubrum saccharovorum. Proteins placed by automatic annotation (unreviewed entries).

Sub-pathway: D-glyceraldehyde 3-phosphate and glycerone phosphate from D-glucose
Step 2 of 4: glucose-6-phosphate isomerase (EC 5.3.1.9). Genes: pgi (FK85_24530, A0A0F8BI37)
  alpha-D-glucose 6-phosphate = beta-D-fructose 6-phosphate [RHEA:11816]

Sub-pathway: pyruvate from D-glyceraldehyde 3-phosphate
Step 1 of 5: glyceraldehyde-3-phosphate dehydrogenase (phosphorylating) (EC 1.2.1.12); glyceraldehyde-3-phosphate dehydrogenase (NAD(P)(+)) (phosphorylating) (EC 1.2.1.59). Genes: gap (FK85_24290, A0A0F8AYM3)
  D-glyceraldehyde 3-phosphate + phosphate + NAD(+) = (2R)-3-phospho-glyceroyl phosphate + NADH + H(+) [RHEA:10300]
  D-glyceraldehyde 3-phosphate + phosphate + NADP(+) = (2R)-3-phospho-glyceroyl phosphate + NADPH + H(+) [RHEA:10296]
Step 5 of 5: pyruvate kinase (EC 2.7.1.40). Genes: FK85_26295 (A0A0F8D5Z9)
  pyruvate + ATP = phosphoenolpyruvate + ADP + H(+) [RHEA:18157]

Not placed at a step:
Other members. Genes: FK85_31960 (A0A0F8CJ86)

Pathway: glycolysis (carbohydrate degradation) in Halorubrum saccharovorum.
